Organism: Malus domestica
Source: MapMan bin assignment (PLAZA 5.0)

Genes assigned to this bin (4):
MD05G1051000, MD09G1246600, MD10G1058400, MD17G1239600

MapMan bin: Multi-process regulation > pyrophosphate homeostasis > plastidial pyrophosphatase
Identifier: 27.6.2
Parent bin: Multi-process regulation > pyrophosphate homeostasis
